AGORA2 Paenibacillus lactis 154: Drug metabolism
Organism: Paenibacillus lactis 154
8 reactions and 8 genes.
Reactions are grouped by the subsystem they have in other AGORA2 strains.

reaction | equation | compartment | EC | gene rule | PMID
5-aminosalicylic acid acetylation | 5-Aminosalicylic Acid (Mesalamine) + Acetyl-CoA => N-Acetyl-5-Aminosalicylic Acid + CoA | cytoplasm | - | 743719.3.2939_47.peg | -
Chloramphenicol Microbiota nitroreduction | Chloramphenicol + H+ + NADPH <=> H2O + NADP+ + Nitrosochloramphenicol | cytoplasm | - | 743719.3.3466.peg or 743719.3.894.peg | -
Clonazepam Microbiota nitroreduction | Clonazepam + 3 H+ + 3 NADPH <=> 7-Aminoclonazepam + 2 H2O + 3 NADP+ | cytoplasm | - | 743719.3.3466.peg or 743719.3.894.peg | -
Cytidine Deaminase (Gemcitabine) | Gemcitabine + H2O + H+ => 2,2-Difluorodeoxyuridine + Ammonium | cytoplasm | - | 743719.3.2272.peg | -
Cytosine Deaminase (5-Fluorocytosine) | 5-Fluorocytosine + H2O + H+ => 5-Fluorouracil + Ammonium | cytoplasm | - | 743719.3.394.peg or 743719.3.915.peg | -
B-Galactosidase (Lactulose), Extracellular | H2O + Lactulose => D-Fructose + D-Galactose | extracellular | - | 743719.3.1357_9.peg or 743719.3.5304_9.peg | -
5-aminosalicylic acid acetylation | Acetyl-CoA + Isoniazid <=> N-Acetylisoniazid + CoA | cytoplasm | - | 743719.3.2939_47.peg | -
Nitrazepam Microbiota nitroreduction | 3 H+ + 3 NADPH + Nitrazepam, Benzalin, Neozepam <=> 7-Amino Nitrozepam + 2 H2O + 3 NADP+ | cytoplasm | - | 743719.3.3466.peg or 743719.3.894.peg | -

Genes: 743719.3.2939_47.peg, 743719.3.3466.peg, 743719.3.894.peg, 743719.3.2272.peg, 743719.3.394.peg, 743719.3.915.peg, 743719.3.1357_9.peg, 743719.3.5304_9.peg